L-isoleucine biosynthesis in Phytohabitans flavus

Class: Amino-acid biosynthesis. Proteins placed by automatic annotation (unreviewed entries).

Sub-pathway: 2-oxobutanoate from pyruvate
Step 1 of 3: (R)-citramalate synthase (EC 2.3.3.21). Genes: leuA_2 (Pflav_085200, A0A6F8Y7S1)
  pyruvate + acetyl-CoA + H2O = (3R)-citramalate + CoA + H(+) [RHEA:19045]

Sub-pathway: L-isoleucine from 2-oxobutanoate
Step 1 of 4: acetolactate synthase (EC 2.2.1.6). Genes: ilvH (Pflav_085090, A0A6F8Y7U3), ilvB_4 (Pflav_085080, A0A6F8Y7Y7)
  2 pyruvate + H(+) = (2S)-2-acetolactate + CO2 [RHEA:25249]
Step 2 of 4: ketol-acid reductoisomerase (NADP(+)) (EC 1.1.1.86); ketol-acid reductoisomerase [NAD(P)(+)] (EC 1.1.1.383). Genes: ilvC (Pflav_085100, A0A6F8Y7R1)
  (2R)-2,3-dihydroxy-3-methylbutanoate + NADP(+) = (2S)-2-acetolactate + NADPH + H(+) [RHEA:22068]
  (2R,3R)-2,3-dihydroxy-3-methylpentanoate + NADP(+) = (S)-2-ethyl-2-hydroxy-3-oxobutanoate + NADPH + H(+) [RHEA:13493]
Step 3 of 4: dihydroxy-acid dehydratase (EC 4.2.1.9). Genes: ilvD_2 (Pflav_085060, A0A6F8Y7K5)
  (2R)-2,3-dihydroxy-3-methylbutanoate = 3-methyl-2-oxobutanoate + H2O [RHEA:24809]
  (2R,3R)-2,3-dihydroxy-3-methylpentanoate = (S)-3-methyl-2-oxopentanoate + H2O [RHEA:27694]
Step 4 of 4: branched-chain-amino-acid transaminase (EC 2.6.1.42). Genes: Pflav_085170 (A0A6F8Y7R6)
  L-leucine + 2-oxoglutarate = 4-methyl-2-oxopentanoate + L-glutamate [RHEA:18321]
  L-isoleucine + 2-oxoglutarate = (S)-3-methyl-2-oxopentanoate + L-glutamate [RHEA:24801]
  L-valine + 2-oxoglutarate = 3-methyl-2-oxobutanoate + L-glutamate [RHEA:24813]
